UDP-N-acetyl-alpha-D-glucosamine biosynthesis in Microvirga makkahensis

Class: Nucleotide-sugar biosynthesis. Proteins placed by automatic annotation (unreviewed entries).

Sub-pathway: UDP-N-acetyl-alpha-D-glucosamine from N-acetyl-alpha-D-glucosamine 1-phosphate
Step 1 of 1: UDP-N-acetylglucosamine diphosphorylase (EC 2.7.7.23); glucosamine-1-phosphate N-acetyltransferase (EC 2.3.1.157). Genes: glmU (GR328_04970, A0A7X3MPU5)
  N-acetyl-alpha-D-glucosamine 1-phosphate + UTP + H(+) = UDP-N-acetyl-alpha-D-glucosamine + diphosphate [RHEA:13509]
  alpha-D-glucosamine 1-phosphate + acetyl-CoA = N-acetyl-alpha-D-glucosamine 1-phosphate + CoA + H(+) [RHEA:13725]
